MapMan bin: Cell cycle organisation > cytokinesis > cell-plate formation > SNARE cell-plate vesicle fusion complex > Qc-SNARE component SYP71
Species: Eragrostis curvula
Database: MapMan bin assignment (PLAZA 5.0)
Identifier: 13.4.2.3.3
Parent bin: Cell cycle organisation > cytokinesis > cell-plate formation > SNARE cell-plate vesicle fusion complex

Genes assigned to this bin (4):
EJB05_36552, EJB05_42763, EJB05_42766, EJB05_55871
